Cellular respiration > tricarboxylic acid cycle > succinate dehydrogenase complex
Capsicum annuum, MapMan bin assignment (PLAZA 5.0)

Identifier: 2.3.6
Parent bin: Cellular respiration > tricarboxylic acid cycle
Child terms with annotated genes: Cellular respiration > tricarboxylic acid cycle > succinate dehydrogenase complex > components (11); Cellular respiration > tricarboxylic acid cycle > succinate dehydrogenase complex > assembly (3)

Cellular respiration > tricarboxylic acid cycle > succinate dehydrogenase complex > components (11):
CAN.G1045.3, CAN.G14.28, CAN.G1422.6, CAN.G1463.18, CAN.G298.15, CAN.G358.99, CAN.G371.36, CAN.G473.47, CAN.G507.12, CAN.G547.14, CAN.G7.25

Cellular respiration > tricarboxylic acid cycle > succinate dehydrogenase complex > assembly (3):
- CAN.G1008.49
- CAN.G108.61
- CAN.G412.4
